EMBL GEMs Paenibacillus massiliensis 2301065 DSM 16942: Reactions with no subsystem
Organism: Paenibacillus massiliensis 2301065 DSM 16942
16 reactions and 14 genes.

- NAD+ + 1-Propanol <=> H+ + NADH + Propanal in the cytosol. Alcohol dehydrogenase (propanol) (EC 1.1.1.202), encoded by WP_018886875.1.
- 2 S-Adenosyl-L-methionine + Coproporphyrinogen III + 2 NADPH + 2 Ferredoxin (oxidized form 4:2) => 2 CO2 + 2 5'-Deoxyadenosine + 2 H+ + 2 L-Methionine + 2 NADP+ + Protoporphyrinogen IX + 2 Ferredoxin (reduced form 4:2) in the cytosol. Oxygen Independent coproporphyrinogen-III oxidase, encoded by WP_018884195.1.
- 0.000215957 10-Formyltetrahydrofolate + 0.497466 L-Alanine + 0.000215957 S-Adenosyl-L-methionine + 0.286451 L-Arginine + 0.233442 L-Asparagine + 0.233442 L-Aspartate + 52.4155 ATP + 0.00504062 Calcium + 0.00504062 Chloride + 0.000557809 CoA + 9.68419e-05 Co2+ + 0.129292 CTP + 0.000686609 Cu2+ + 0.0886878 L-Cysteine + 0.0253397 DATP + 0.0261638 DCTP + 0.0261638 DGTP + 0.0253397 DTTP + 0.000215957 FAD + 0.00650293 Fe2+ + 0.00756142 Fe3+ + 0.254849 L-Glutamine + 0.254849 L-Glutamate + 0.59329 Glycine + 0.208303 GTP + 47.0666 H2O + 0.0917461 L-Histidine + 0.281354 L-Isoleucine + 0.189029 Potassium + 0.436303 L-Leucine + 0.332324 L-Lysine + 0.148832 L-Methionine + 0.00840103 Magnesium + 0.000215957 5,10-Methylenetetrahydrofolate + 0.000669178 Mn2+ + 9.68419e-05 Menaquinol 8 + 0.00177318 NAD+ + 0.000432883 NADP+ + 0.179414 L-Phenylalanine + 0.214074 L-Proline + 0.000215957 Pyridoxal 5'-phosphate + 0.000215957 Riboflavin + 0.208977 L-Serine + 0.004201 Sulfate + 0.000215957 5,6,7,8-Tetrahydrofolate + 0.000215957 Thiamine diphosphate + 0.245675 L-Threonine + 0.0550478 L-Tryptophan + 0.133541 L-Tyrosine + 0.0968419 Undecaprenyl-diphospho-N-acetylmuramoyl-(N-acetylglucosamine)-L-ala-D-glu-meso-2,6-diaminopimeloyl-D-ala-D-ala + 0.139553 UTP + 0.409798 L-Valine + 0.000330231 Zinc => 52.2462 ADP + 52.2462 H+ + 52.242 Phosphate + 0.749462 Diphosphate in the cytosol. Biomass reaction, no gene assigned.
- L-Glutamate + Mercaptopyruvate => 2-Oxoglutarate + L-Cysteine in the cytosol. Cysteine transaminase irreversible (EC 2.6.1.3), encoded by WP_018886564.1.
- 2 Reduced glutathione + S-Sulfo-L-cysteine <=> L-Cysteine + Oxidized glutathione + H+ + Sulfite in the cytosol. SCYSSL, no gene assigned.
- L-Cysteine + O-Succinyl-L-homoserine => H+ + Succinate + L Cystathionine in the cytosol. O succinylhomoserine lyase  L cysteine, encoded by WP_018887835.1.
- H2O + L Cystathionine => 2-Oxobutanoate + L-Cysteine + Ammonium in the cytosol. Cystathionine g lyase, encoded by WP_018887835.1.
- H2O + L Cystathionine => L-Homocysteine + Ammonium + Pyruvate in the cytosol. Cystathionine b lyase, encoded by WP_018887836.1.
- Reduced FMN + NADP+ => FMN + H+ + NADPH in the cytosol. NAD(P)H-flavin oxidoreductase (EC 1.5.1.39), encoded by WP_018883945.1.
- Oxidized glutathione + 2 H2O <=> 2 Reduced glutathione + Hydrogen peroxide in the extracellular space. Glutathione peroxidase, encoded by WP_026281264.1.
- 5-Formamido-1-(5-phospho-D-ribosyl)imidazole-4-carboxamide => H2O + IMP in the cytosol. IMP cyclohydrolase (EC 3.5.4.10), encoded by WP_018885376.1.
- (S)-2-Acetolactate + H+ + NADPH => (R)-2,3-Dihydroxy-3-methylbutanoate + NADP+ in the cytosol. Acetohydroxy acid isomeroreductase (EC 1.1.1.86), encoded by WP_018886440.1.
- CoA + NAD+ + 2R 2 Methyl 3 oxopropanoate => CO2 + NADH + Propanoyl-CoA in the cytosol. Methylmalonate semialdehyde dehydrogenase, encoded by WP_018887780.1.
- Nicotinate D-ribonucleotide + Diphosphate <=> H+ + Nicotinate + 5-Phospho-alpha-D-ribose 1-diphosphate in the cytosol. Nicotinate phosphoribosyltransferase, encoded by WP_018883304.1.
- 3-Phospho-D-glyceroyl phosphate + ADP <=> 3-Phospho-D-glycerate + ATP in the cytosol. Phosphoglycerate kinase, encoded by WP_018888162.1.
- 3-Phospho-D-glycerate <=> D-Glycerate 2-phosphate in the cytosol. Phosphoglycerate mutase (EC 5.4.2.12), encoded by WP_018883059.1 or WP_018888164.1.